L-threonine biosynthesis in Eikenella corrodens CC92I

Class: Amino-acid biosynthesis. Proteins placed by automatic annotation (unreviewed entries).

Sub-pathway: L-threonine from L-aspartate
Step 1 of 5: aspartate kinase (EC 2.7.2.4). Genes: HMPREF1177_00738 (V7IE25)
  L-aspartate + ATP = 4-phospho-L-aspartate + ADP [RHEA:23776]
Step 2 of 5: aspartate-semialdehyde dehydrogenase (EC 1.2.1.11). Genes: asd (HMPREF1177_00250, V7IFE2)
  L-aspartate 4-semialdehyde + phosphate + NADP(+) = 4-phospho-L-aspartate + NADPH + H(+) [RHEA:24284]
Step 4 of 5: homoserine kinase (EC 2.7.1.39). Genes: thrB (HMPREF1177_01787, V7ICD8)
  L-homoserine + ATP = O-phospho-L-homoserine + ADP + H(+) [RHEA:13985]

Not placed at a step:
Other members. Genes: HMPREF1177_00531 (V7IFX5)
